L-lysine degradation via saccharopine pathway in Psychrobacillus soli

Class: Amino-acid degradation. Proteins placed by automatic annotation (unreviewed entries).

Sub-pathway: glutaryl-CoA from L-lysine
Step 6 of 6: dihydrolipoyllysine-residue succinyltransferase (EC 2.3.1.61). Genes: odhB (FG383_19560, A0A544SK12)
  N(6)-[(R)-dihydrolipoyl]-L-lysyl-[protein] + succinyl-CoA = N(6)-[(R)-S(8)-succinyldihydrolipoyl]-L-lysyl-[protein] + CoA [RHEA:15213]
